URI1
Organism: Homo sapiens
Modification: phosphorylation
Evidence: text mining, prediction, high-throughput screens or automatic expansion of pathway diagrams; not curated as such by hand; the effect may be indirect
Protein name: Unconventional prefoldin RPB5 interactor 1

Proteins and sites reported downstream:
- FOXO3: Ser253 [REACH; PMID 34421352]
- LIPE: Ser660 [REACH; PMID 27411590]
- RELA: Ser536 [REACH; PMID 28423737]
- URI1: Ser372 [REACH; PMID 17936702]